Valine, leucine, and isoleucine metabolism in Lachnospiraceae nov ERR2221111
Subsystem of AGORA2 Lachnospiraceae nov ERR2221111, a genome-scale metabolic model of Lachnospiraceae nov ERR2221111, version 2.01. It holds 26 reactions and 27 genes.
Reactions are grouped by the subsystem they have in other AGORA2 strains.

reaction | equation | compartment | EC | gene rule | PMID
23DHMPO: (R)-2,3-Dihydroxy-3-methylpentanoate:NADP+ oxidoreductase | (R)-2,3-Dihydroxy-3-methylpentanoate + NADP+ <-> (R)-3-Hydroxy-3-methyl-2-oxopentanoate + H+ + NADPH | cytoplasm | 1.1.1.86 | ERR2221111.contigs.RAST.CDS.1381 | -
2AHBUTI: (S)-2-Aceto-2-hydroxybutanoate isomerase | (S)-2-Aceto-2-hydroxybutanoate <-> (R)-3-Hydroxy-3-methyl-2-oxopentanoate | cytoplasm | 1.1.1.86, 5.4.99.3 | ERR2221111.contigs.RAST.CDS.1381 | -
ACOADH2: acyl-CoA dehydrogenase (Isobutiryl-CoA) | 2 isobutyryl-CoA(4-) + O2 -> 2 2-Methylprop-2-enoyl-CoA + 2 H2O | cytoplasm | 1.3.8.1 | ERR2221111.contigs.RAST.CDS.3286 or ERR2221111.contigs.RAST.CDS.3288 or ERR2221111.contigs.RAST.CDS.2431 | -
DHAD1: dihydroxy-acid dehydratase (2,3-dihydroxy-3-methylbutanoate) | (R)-2,3-Dihydroxy-3-methylbutanoate -> 3-methyl-2-oxobutanoate + H2O | cytoplasm | 4.2.1.9 | ERR2221111.contigs.RAST.CDS.2531 or ERR2221111.contigs.RAST.CDS.4339 or ERR2221111.contigs.RAST.CDS.1878 or ERR2221111.contigs.RAST.CDS.3350 or ERR2221111.contigs.RAST.CDS.3249 or ERR2221111.contigs.RAST.CDS.2532 | -
3MOBS: 3-methyl-2-oxobutanoate synthase | 3-Carboxy-3-hydroxy-4-methylpentanoate + CoA + H+ <-> 3-methyl-2-oxobutanoate + Acetyl-CoA + H2O | cytoplasm | 2.3.3.13, 4.1.3.12 | ERR2221111.contigs.RAST.CDS.3519 | -
VALTA: Valine Transaminase | 2-Oxoglutarate + L-valine <-> 3-methyl-2-oxobutanoate + L-glutamate | cytoplasm | 2.6.1.42, 2.6.1.6 | ERR2221111.contigs.RAST.CDS.3446 | -
ILETA: Isoleucine Transaminase | 2-Oxoglutarate + L-isoleucine <-> 3-methyl-2-oxopentanoate + L-glutamate | cytoplasm | 2.6.1.42 | ERR2221111.contigs.RAST.CDS.3446 | -
OIVD3: 2-oxoisovalerate dehydrogenase (acylating; 3-methyl-2-oxopentanoate) | 3-methyl-2-oxopentanoate + CoA + NAD+ -> 2-methylbutanoyl-CoA(4-) + CO2 + NADH | cytoplasm | 1.2.1.25 | - | -
ACOAD20: (S)-2-methylbutanoyl-CoA:oxygen 2,3-oxidoreductase | 2 2-methylbutanoyl-CoA(4-) + O2 -> 2 2-methylcrotonoyl-CoA(4-) + 2 H2O | cytoplasm | 1.3.8.1 | ERR2221111.contigs.RAST.CDS.2431 or ERR2221111.contigs.RAST.CDS.3288 or ERR2221111.contigs.RAST.CDS.3286 | -
LEUTA: Leucine Transaminase | 2-Oxoglutarate + L-leucine <-> 4-methyl-2-oxopentanoate + L-glutamate | cytoplasm | 2.6.1.42, 2.6.1.6, 2.6.1.67 | ERR2221111.contigs.RAST.CDS.3446 | -
OIVD1r: 2-oxoisovalerate dehydrogenase (acylating; 4-methyl-2-oxopentaoate) | 4-methyl-2-oxopentanoate + CoA + NAD+ <-> CO2 + Isovaleryl-CoA + NADH | cytoplasm | 1.2.1.25 | - | -
DHAD2: Dihydroxy-acid dehydratase (2,3-dihydroxy-3-methylpentanoate) | (R)-2,3-Dihydroxy-3-methylpentanoate -> 3-methyl-2-oxopentanoate + H2O | cytoplasm | 4.2.1.9 | ERR2221111.contigs.RAST.CDS.3249 or ERR2221111.contigs.RAST.CDS.3350 or ERR2221111.contigs.RAST.CDS.2532 or ERR2221111.contigs.RAST.CDS.4339 or ERR2221111.contigs.RAST.CDS.2531 or ERR2221111.contigs.RAST.CDS.1878 | -
HIBD: 3 hydroxyisobutyrate dehydrogenase | 3-hydroxy-2-methylpropanoate + NAD+ -> 2-methyl-3-oxopropanoate + H+ + NADH | cytoplasm | 1.1.1.31 | ERR2221111.contigs.RAST.CDS.2432 | -
IPMDr: 3-isopropylmalate dehydrogenase (EC 1.1.1.85) | 3-Carboxy-2-hydroxy-4-methylpentanoate + NAD+ <-> 3-Carboxy-4-methyl-2-oxopentanoate + H+ + NADH | cytoplasm | 1.1.1.85 | ERR2221111.contigs.RAST.CDS.4338 | -
IPPMIa: 3-isopropylmalate dehydratase | 3-Carboxy-2-hydroxy-4-methylpentanoate <-> 2-Isopropylmaleate + H2O | cytoplasm | 4.2.1.33 | ERR2221111.contigs.RAST.CDS.1384 or ERR2221111.contigs.RAST.CDS.1383 or (ERR2221111.contigs.RAST.CDS.1383 and ERR2221111.contigs.RAST.CDS.1384) | -
IPPMIb: 2-isopropylmalate hydratase | 2-Isopropylmaleate + H2O <-> 3-Carboxy-3-hydroxy-4-methylpentanoate | cytoplasm | 4.2.1.33 | ERR2221111.contigs.RAST.CDS.1384 or ERR2221111.contigs.RAST.CDS.1383 or (ERR2221111.contigs.RAST.CDS.1384 and ERR2221111.contigs.RAST.CDS.1383) | -
KARA1: ketol-acid reductoisomerase (2,3-dihydroxy-3-methylbutanoate) | (R)-2,3-Dihydroxy-3-methylbutanoate + NADP+ <-> (S)-2-Acetolactate + H+ + NADPH | cytoplasm | 1.1.1.86 | ERR2221111.contigs.RAST.CDS.1381 | -
ACLS_b: 2-Acetolactate pyruvate-lyase (carboxylating) | (S)-2-Acetolactate + Thiamine diphosphate <-> Hydroxy ethyl Thiamin diphosphate + Pyruvate | cytoplasm | 2.2.1.6 | ERR2221111.contigs.RAST.CDS.1380 and ERR2221111.contigs.RAST.CDS.4340 | -
ACHBPL: (S)-2-Aceto-2-hydroxybutanoate pyruvate-lyase (carboxylating) | 2-Oxobutanoate + Hydroxy ethyl Thiamin diphosphate <-> (S)-2-Aceto-2-hydroxybutanoate + Thiamine diphosphate | cytoplasm | 2.2.1.6 | ERR2221111.contigs.RAST.CDS.1380 and ERR2221111.contigs.RAST.CDS.4340 | -
ACLS_a: pyruvatethiamin diphosphate acetaldehydetransferase | H+ + Pyruvate + Thiamine diphosphate -> CO2 + Hydroxy ethyl Thiamin diphosphate | cytoplasm | 2.2.1.6 | ERR2221111.contigs.RAST.CDS.1380 and ERR2221111.contigs.RAST.CDS.4340 | -
ALACI: (S)-2-Acetolactate isomerase | (S)-2-Acetolactate <-> 2-Oxo-3-hydroxyisovalerate | cytoplasm | 5.4.99.3, 1.1.1.86 | ERR2221111.contigs.RAST.CDS.1381 | -
KARA3: ketol-acid reductoisomerase (2,3-dihydroxy-3-methylbutanoate) | (R)-2,3-Dihydroxy-3-methylbutanoate + NADP+ <-> 2-Oxo-3-hydroxyisovalerate + H+ + NADPH | cytoplasm | 1.1.1.86 | ERR2221111.contigs.RAST.CDS.1381 | -
MACCOAT: 2-Methylacetyl-CoA thiolase | 2-methylacetoacetyl-CoA(4-) + CoA -> Acetyl-CoA + Propanoyl-CoA | cytoplasm | 2.3.1.16 | ERR2221111.contigs.RAST.CDS.892 or ERR2221111.contigs.RAST.CDS.3958 or ERR2221111.contigs.RAST.CDS.2434 or ERR2221111.contigs.RAST.CDS.1968 | -
MCCCr: Methylcrotonyl-CoA carboxylase | 3-methylbut-2-enoyl-CoA(4-) + ATP + Bicarbonate <-> trans-3-methylglutaconyl-CoA(5-) + ADP + H+ + phosphate | cytoplasm | 6.4.1.4 | ERR2221111.contigs.RAST.CDS.1579 | -
MMSAD2: methylmalonate-semialdehyde dehydrogenase (propanol) | CoA + NAD+ + Propanal -> H+ + NADH + Propanoyl-CoA | cytoplasm | 1.2.1.27 | ERR2221111.contigs.RAST.CDS.4650 or ERR2221111.contigs.RAST.CDS.4655 | -
OCOAT1r: 3-oxoacid CoA-transferase (Succinyl-CoA: acetoacetate) | Acetoacetate + Succinyl-CoA <-> Acetoacetyl-CoA + Succinate | cytoplasm | 2.8.3.5 | ERR2221111.contigs.RAST.CDS.2435 and ERR2221111.contigs.RAST.CDS.2436 | -